A KEGG organism pathway
Organism: Lysobacter firmicutimachus (Prokaryotes > Bacteria > other Gammaproteobacteria > Lysobacter)
The steps and any description are KEGG's general ones. This genome's genes are matched to them by orthology.
Only part of this genome's gene assignments is listed here.

## Reaction sequence 1 (genes listed for only part of it)
1) L-Methionine => S-Adenosyl-L-methionine. Orthophosphate + Diphosphate + S-Adenosyl-L-methionine <=> ATP + L-Methionine + H2O (R00177, EC 2.5.1.6). Catalysed by S-adenosylmethionine synthetase: metK (ABU614_00370).
2) S-Adenosyl-L-methionine => S-Adenosyl-L-homocysteine. Reaction R04858.
3) S-Adenosyl-L-homocysteine => L-Homocysteine. S-Adenosyl-L-homocysteine + H2O <=> Adenosine + L-Homocysteine (R00192, EC 3.13.2.1). Catalysed by adenosylhomocysteinase: ahcY (ABU614_00400).
4) L-Serine + L-Homocysteine => L-Cystathionine. Reaction R01290.

## Further reactions
- 5,10-Methylenetetrahydrofolate <=> 5,10-Methenyltetrahydrofolate. 5,10-Methylenetetrahydrofolate + NADP+ <=> 5,10-Methenyltetrahydrofolate + NADPH (R01220, EC 1.5.1.5). Catalysed by methylenetetrahydrofolate dehydrogenase (NADP+) / methenyltetrahydrofolate cyclohydrolase: folD (ABU614_16720).
- 5,10-Methenyltetrahydrofolate <=> 10-Formyltetrahydrofolate. 5,10-Methenyltetrahydrofolate + H2O <=> 10-Formyltetrahydrofolate + H+ (R01655, EC 3.5.4.9). Catalysed by methylenetetrahydrofolate dehydrogenase (NADP+) / methenyltetrahydrofolate cyclohydrolase: folD.
- Tetrahydrofolate <=> 5,10-Methylenetetrahydrofolate. [Protein]-S8-aminomethyldihydrolipoyllysine + Tetrahydrofolate <=> Dihydrolipoylprotein + 5,10-Methylenetetrahydrofolate + Ammonia (R04125, EC 2.1.2.10). Catalysed by glycine cleavage system T protein (aminomethyltransferase): gcvT (ABU614_00235).
- 5,10-Methenyltetrahydrofolate => Folinic acid. Folinic acid <=> 5,10-Methenyltetrahydrofolate + H2O (R02300, EC 2.1.2.10). Catalysed by glycine cleavage system T protein (aminomethyltransferase): gcvT.
- 10-Formyltetrahydrofolate <=> Tetrahydrofolate. 10-Formyltetrahydrofolate + 1-(5'-Phosphoribosyl)-5-amino-4-imidazolecarboxamide <=> Tetrahydrofolate + 1-(5'-Phosphoribosyl)-5-formamido-4-imidazolecarboxamide (R04560, EC 2.1.2.3). Catalysed by phosphoribosylaminoimidazolecarboxamide formyltransferase / IMP cyclohydrolase: purH (ABU614_02755).

## Other genes on the map
- lpdA (ABU614_03140): dihydrolipoyl dehydrogenase [K00382; EC 1.8.1.4]
- lpdA (ABU614_18630): dihydrolipoyl dehydrogenase [K00382; EC 1.8.1.4]

The pathway described above: One carbon pool by folate - Lysobacter firmicutimachus
KEGG pathway lfh00670
Class: Metabolism > Metabolism of cofactors and vitamins
